CTP biosynthesis via de novo pathway in Neogale vison

Class: Pyrimidine metabolism. Proteins placed by automatic annotation (unreviewed entries).

Sub-pathway: CTP from UDP
Step 2 of 2: CTP synthase (glutamine hydrolyzing) (EC 6.3.4.2). Genes: PYRG2 (U6CQ39), PYRG1 (U6CS66), CTPS1 (A0A8C7BE24), CTPS2 (A0A8C7C3U8)
  UTP + L-glutamine + ATP + H2O = CTP + L-glutamate + ADP + phosphate + 2 H(+) [RHEA:26426]

Not placed at a step:
Other members. Genes: CTPS1 (A0A8C7BAI6), CTPS2 (A0A8C7EVR3)
